EMBL GEMs Dinoroseobacter shibae DFL 12 DSM 16493: Histidine metabolism
Organism: Dinoroseobacter shibae DFL 12 DSM 16493
11 reactions and 15 genes.
The model file names no subsystems; reactions are grouped by the subsystem or pathway that their identifiers have in BiGG, VMH, KEGG or MetaCyc, so a group may be only a fragment of its pathway.

- H2O + N-Formyl-L-glutamate => Formate + L-Glutamate + 2 H+ in the cytosol. N-Formyl-L-glutamate amidohydrolase (EC 3.5.1.68), encoded by WP_012177065.1.
- L-Glutamate + 3-(Imidazol-4-yl)-2-oxopropyl phosphate => 2-Oxoglutarate + L-Histidinol phosphate in the cytosol. Histidinol-phosphate transaminase (EC 2.6.1.9), encoded by WP_012178758.1 or WP_012179607.1.
- H2O + L-Histidinol phosphate => L-Histidinol + Phosphate in the cytosol. Histidinol-phosphatase (EC 3.1.3.15), encoded by WP_012179435.1.
- H2O + L-Histidinol + 2 NAD+ => 3 H+ + L-Histidine + 2 NADH in the cytosol. Histidinol dehydrogenase (EC 1.1.1.23), encoded by WP_012177653.1 or WP_012178704.1 or WP_012178909.1.
- ATP + Alpha-D-Ribose 5-phosphate <=> AMP + H+ + 5-Phospho-alpha-D-ribose 1-diphosphate in the cytosol. Phosphoribosylpyrophosphate synthetase (EC 2.7.6.1), encoded by WP_012179592.1.
- ATP + 5-Phospho-alpha-D-ribose 1-diphosphate => Diphosphate + 1-(5-Phosphoribosyl)-ATP in the cytosol. ATP phosphoribosyltransferase (EC 2.4.2.17), encoded by WP_012179614.1.
- H2O + 1-(5-Phosphoribosyl)-ATP => H+ + Diphosphate + 1-(5-Phosphoribosyl)-AMP in the cytosol. Phosphoribosyl-ATP pyrophosphatase (EC 3.6.1.31), encoded by WP_012178187.1 or WP_012179236.1.
- H2O + 1-(5-Phosphoribosyl)-AMP => 1-(5-Phosphoribosyl)-5-[(5-phosphoribosylamino)methylideneamino]imidazole-4-carboxamide in the cytosol. Phosphoribosyl-AMP cyclohydrolase (EC 3.5.4.19), encoded by WP_012178187.1 or WP_012179236.1.
- 1-(5-Phosphoribosyl)-5-[(5-phosphoribosylamino)methylideneamino]imidazole-4-carboxamide <=> 5-[(5-phospho-1-deoxyribulos-1-ylamino)methylideneamino]-1-(5-phosphoribosyl)imidazole-4-carboxamide in the cytosol. 1-(5-phosphoribosyl)-5-[(5-phosphoribosylamino)methylideneamino)imidazole-4-carboxamide isomerase (EC 5.3.1.16), encoded by WP_012179239.1.
- L-Glutamine + 5-[(5-phospho-1-deoxyribulos-1-ylamino)methylideneamino]-1-(5-phosphoribosyl)imidazole-4-carboxamide => 5-Amino-1-(5-Phospho-D-ribosyl)imidazole-4-carboxamide + D-erythro-1-(Imidazol-4-yl)glycerol 3-phosphate + L-Glutamate + H+ in the cytosol. Imidazole-glycerol-3-phosphate synthase (EC 4.1.3.-), encoded by WP_012177472.1 or (WP_012177472.1 and WP_012179237.1).
- D-erythro-1-(Imidazol-4-yl)glycerol 3-phosphate => H2O + 3-(Imidazol-4-yl)-2-oxopropyl phosphate in the cytosol. Imidazoleglycerol-phosphate dehydratase (EC 4.2.1.19), encoded by WP_012177471.1.

Genes: WP_012179614.1, WP_012177653.1, WP_012178704.1, WP_012178909.1, WP_012179435.1, WP_012178758.1, WP_012179607.1, WP_012177472.1, WP_012179237.1, WP_012177471.1, WP_012177065.1, WP_012178187.1, WP_012179236.1, WP_012179239.1, WP_012179592.1